Organism: Brassica napus
Source: MapMan bin assignment (PLAZA 5.0)

Genes assigned to this bin (4):
A01p41680 A10p31560 C02p01980 C09p72230

MapMan bin: Multi-process regulation > phosphatidylinositol and inositol phosphate system > degradation > phosphatidylinositol 3-phosphate phosphatase (MTM)
Identifier: 27.5.2.6
Parent bin: Multi-process regulation > phosphatidylinositol and inositol phosphate system > degradation
